Translation factors in Halobacteriovorax marinus SJ

Genome GCF_000210915.2 (Bdellovibrionota); 12 of 21 orthologous groups present.

- SUI1, Translation initiation factor 1 (eIF-1/SUI1) (COG0023): BMS_RS04655 (WP_052590573.1, 112 aa)
- TufA, Translation elongation factor EF-Tu, a GTPase (COG0050): BMS_RS15760 (WP_014245821.1, 396 aa)
- Pth, Peptidyl-tRNA hydrolase (COG0193; EC 3.1.1.29): BMS_RS16280 (WP_014245918.1, 190 aa)
- PrfA, Protein chain release factor RF1 (COG0216): BMS_RS03055 (WP_014243320.1, 357 aa)
- Efp, Translation elongation factor P (EF-P)/translation initiation factor 5A (eIF-5A) (COG0231): BMS_RS00670 (WP_014242861.1, 192 aa)
- Tsf, Translation elongation factor EF-Ts (COG0264): BMS_RS01145 (WP_014242950.1, 295 aa)
- InfC, Translation initiation factor IF-3 (COG0290): BMS_RS17390 (WP_044557481.1, 182 aa)
- InfA, Translation initiation factor IF-1 (COG0361): BMS_RS15635 (WP_014245796.1, 74 aa)
- FusA, Translation elongation factor EF-G, a GTPase (COG0480): BMS_RS09930 (WP_014244681.1, 720 aa), BMS_RS15765 (WP_014245822.1, 694 aa)
- InfB, Translation initiation factor IF-2, a GTPase (COG0532): BMS_RS08795 (WP_157868264.1, 925 aa)
- PrfB, Protein chain release factor PrfB (COG1186): BMS_RS02800 (WP_096908578.1, 371 aa), BMS_RS07705 (WP_052590624.1, 131 aa)
- PrfC, Peptide chain release factor RF-3 (COG4108): BMS_RS07715 (WP_014244247.1, 538 aa)
Not found in this genome: SUI2 (COG1093), GCD2 (COG1184), eRF1 (COG1503), GCD7 (COG1601), TIF6 (COG1976), EFB1 (COG2092), SelB (COG3276), TEF1 (COG5256), GCD11 (COG5257)
